MapMan bin: RNA biosynthesis > transcriptional regulation > transcription factor (ULT)
Species: Triticum turgidum
Database: MapMan bin assignment (PLAZA 5.0)
Identifier: 15.5.42
Parent bin: RNA biosynthesis > transcriptional regulation

Genes assigned to this bin (2):
- TRITD3Av1G201160
- TRITD3Bv1G179050
